A KEGG organism pathway
Organism: Planctopirus limnophila (Prokaryotes > Bacteria > Planctomycetota > Planctopirus)
The steps and any description are KEGG's general ones. This genome's genes are matched to them by orthology.

Genes
* Plim_0932: protein of unknown function DUF323 [K13444; EC 1.8.3.7]
* Plim_2856: Neuraminidase (sialidase)-like protein [K01186; EC 3.2.1.18]
* Plim_3447: glycosyl hydrolase BNR repeat-containing protein [K01186; EC 3.2.1.18]
* Plim_0651: sulfatase [K01136; EC 3.1.6.13]
* Plim_3206: sulfatase [K01136; EC 3.1.6.13]
* Plim_3468: sulfatase [K01136; EC 3.1.6.13]
* Plim_0706: sulfatase [K01565; EC 3.10.1.1]
* Plim_3398: sulfatase [K01565; EC 3.10.1.1]

The pathway described above: Lysosome - Planctopirus limnophila
KEGG pathway plm04142
Class: Cellular Processes > Transport and catabolism
